Malonyl-CoA biosynthesis in Carnobacterium maltaromaticum LMA28

Class: Lipid metabolism. Proteins placed by automatic annotation (unreviewed entries).

Sub-pathway: malonyl-CoA from acetyl-CoA
Step 1 of 1: biotin carboxylase (EC 6.3.4.14). Genes: accC (BN424_2017, K8EI09)
  N(6)-biotinyl-L-lysyl-[protein] + hydrogencarbonate + ATP = N(6)-carboxybiotinyl-L-lysyl-[protein] + ADP + phosphate + H(+) [RHEA:13501]
Step 1 of 1: acetyl-CoA carboxytransferase (EC 2.1.3.15). Genes: accD (BN424_2016, K8E4J3), accA (BN424_2015, K8ESC0)
  N(6)-carboxybiotinyl-L-lysyl-[protein] + acetyl-CoA = N(6)-biotinyl-L-lysyl-[protein] + malonyl-CoA [RHEA:54728]
